One subsystem of AGORA2 Faecalibacterium prausnitzii ERR2221188, a genome-scale metabolic model of Faecalibacterium prausnitzii ERR2221188, version 2.01: 6 reactions and 2 genes.

- crotonoyl-CoA(4-) + proton + Nicotinamide adenine dinucleotide - reduced -> Butanoyl-CoA + Nicotinamide adenine dinucleotide in the cytosol. acyl-CoA dehydrogenase (butanoyl-CoA), encoded by ERR2221188.contigs.RAST.CDS.2552.
- Acetate + Butanoyl-CoA -> Acetyl-CoA + Butyrate in the cytosol. Butyryl-CoA:acetate CoA-transferase (EC 2.8.3.8), no gene assigned.
- crotonoyl-CoA(4-) + Oxidized ferredoxin + 2 proton + 2 Nicotinamide adenine dinucleotide - reduced <-> Butanoyl-CoA + Reduced ferredoxin + 2 Nicotinamide adenine dinucleotide in the cytosol. Conversion of crotonoyl-CoA to butyryl-CoA by Bcd-Etf complex, no gene assigned.
- Reduced ferredoxin [cytosol] + Nicotinamide adenine dinucleotide [cytosol] <-> Oxidized ferredoxin [cytosol] + proton [extracellular space] + Nicotinamide adenine dinucleotide - reduced [cytosol]. Ferredoxin:NAD oxidoreductase, generating a proton motive force (EC 1.18.1.3), no gene assigned.
- Acetoacetyl-CoA + proton + Nicotinamide adenine dinucleotide phosphate - reduced -> (S)-3-hydroxybutanoyl-CoA(4-) + Nicotinamide adenine dinucleotide phosphate in the cytosol. acetoacetyl-CoA reductase reversible, encoded by ERR2221188.contigs.RAST.CDS.2553.
- (S)-3-hydroxybutanoyl-CoA(4-) <-> (R)-3-hydroxybutanoyl-CoA(4-) in the cytosol. (S)-3-Hydroxybutanoyl-coa[c] 3-epimerase (EC 5.1.2.3), no gene assigned.

Subsystem: Butanoate metabolism